# Biosynthesis of various plant secondary metabolites - Haloterrigena turkmenica
KEGG pathway htu00999
Organism: Haloterrigena turkmenica (Prokaryotes > Archaea > Methanobacteriota > Haloterrigena)
Projected from a reference pathway through KEGG orthologs, so not all of it need apply to this organism.
Class: Metabolism > Biosynthesis of other secondary metabolites

[Reactions]
  L-Methionine => S-Adenosyl-L-methionine. Orthophosphate + Diphosphate + S-Adenosyl-L-methionine <=> ATP + L-Methionine + H2O (R00177, EC 2.5.1.6). Catalysed by S-adenosylmethionine synthetase: Htur_1669.
  cis-beta-D-Glucosyl-2-hydroxycinnamate => cis-2-Hydroxycinnamate. cis-beta-D-Glucosyl-2-hydroxycinnamate + H2O <=> cis-2-Hydroxycinnamate + D-Glucose (R04998, EC 3.2.1.21). Catalysed by beta-glucosidase: Htur_2399, Htur_2157.
  3-Dehydroshikimate => 3,5-Dehydroshikimate. 3-Dehydroshikimate + NADP+ <=> 3,5-Dehydroshikimate + NADPH + H+ (R12885, EC 1.1.1.25). Catalysed by shikimate dehydrogenase: Htur_1368.
